Organism: Canis lupus familiaris

Receptors in cell-cell communication lists:
PTH1R (Parathyroid hormone/parathyroid hormone-related peptide receptor): listed by ConnectomeDB2025; inferred from the human pair; PMID 8702701, 9108031
PTH2R: listed by ConnectomeDB2025; inferred from the human pair; PMID 8702701

Ligand: PTHLH
Protein name: Parathyroid hormone-related protein